Dimethylallyl diphosphate biosynthesis in Prolemur simus

Class: Isoprenoid biosynthesis. Proteins placed by automatic annotation (unreviewed entries).

Sub-pathway: dimethylallyl diphosphate from isopentenyl diphosphate
Step 1 of 1: isopentenyl-diphosphate Delta-isomerase (EC 5.3.3.2). Genes: IDI1 (A0A8C8Z9P1)
  isopentenyl diphosphate = dimethylallyl diphosphate [RHEA:23284]
